Pathway: One carbon pool by folate - Methylobacillus flagellatus
KEGG pathway mfa00670
Organism: Methylobacillus flagellatus (Prokaryotes > Bacteria > Betaproteobacteria > Methylobacillus)
Genes are placed on KEGG's reference pathway by orthology. The organism may not use every step.
Class: Metabolism > Metabolism of cofactors and vitamins

## C1-unit interconversion, prokaryotes (module M00140, complete in this genome)
(1) Tetrahydrofolate <=> 5,10-Methylenetetrahydrofolate. 5,10-Methylenetetrahydrofolate + Glycine + H2O <=> Tetrahydrofolate + L-Serine (R00945, EC 2.1.2.1). Catalysed by glycine hydroxymethyltransferase: Mfla_1917.
(2) 5,10-Methylenetetrahydrofolate <=> 5,10-Methenyltetrahydrofolate. 5,10-Methylenetetrahydrofolate + NADP+ <=> 5,10-Methenyltetrahydrofolate + NADPH (R01220, EC 1.5.1.5). Catalysed by methylenetetrahydrofolate dehydrogenase (NADP+) / methenyltetrahydrofolate cyclohydrolase: Mfla_0073.
(3) 5,10-Methenyltetrahydrofolate <=> 10-Formyltetrahydrofolate. 5,10-Methenyltetrahydrofolate + H2O <=> 10-Formyltetrahydrofolate + H+ (R01655, EC 3.5.4.9). Catalysed by methylenetetrahydrofolate dehydrogenase (NADP+) / methenyltetrahydrofolate cyclohydrolase: Mfla_0073.
(4) 10-Formyltetrahydrofolate <=> Tetrahydrofolate. Tetrahydrofolate + Formate + ATP <=> ADP + Orthophosphate + 10-Formyltetrahydrofolate (R00943, EC 6.3.4.3). Catalysed by formate--tetrahydrofolate ligase: Mfla_2254.

## Further reactions
  5-Methyltetrahydrofolate <=> Tetrahydrofolate. 5-Methyltetrahydrofolate + L-Homocysteine <=> Tetrahydrofolate + L-Methionine (R00946, EC 2.1.1.13). Catalysed by 5-methyltetrahydrofolate--homocysteine methyltransferase: Mfla_2509.
  Tetrahydrofolate <=> 5,10-Methylenetetrahydrofolate. [Protein]-S8-aminomethyldihydrolipoyllysine + Tetrahydrofolate <=> Dihydrolipoylprotein + 5,10-Methylenetetrahydrofolate + Ammonia (R04125, EC 2.1.2.10). Catalysed by glycine cleavage system T protein (aminomethyltransferase): Mfla_0439.
  5,10-Methylenetetrahydrofolate <=> Dihydrofolate. dUMP + 5,10-Methylenetetrahydrofolate <=> Dihydrofolate + dTMP (R02101, EC 2.1.1.45). Catalysed by thymidylate synthase: Mfla_0906, Mfla_1050.
  Dihydrofolate <=> Tetrahydrofolate. Tetrahydrofolate + NAD+ <=> Dihydrofolate + NADH + H+ (R00936, EC 1.5.1.3). Catalysed by dihydrofolate reductase: Mfla_0914, Mfla_1058.
  Dihydrofolate <=> Tetrahydrofolate. Tetrahydrofolate + NADP+ <=> Dihydrofolate + NADPH + H+ (R00939, EC 1.5.1.3). Catalysed by dihydrofolate reductase: Mfla_0914, Mfla_1058.
  5,10-Methylenetetrahydrofolate => 5-Methyltetrahydrofolate. 5-Methyltetrahydrofolate + NAD+ <=> 5,10-Methylenetetrahydrofolate + NADH + H+ (R07168, EC 1.5.1.54). Catalysed by methylenetetrahydrofolate reductase (NADH): Mfla_0191.
  5,10-Methenyltetrahydrofolate => Folinic acid. Folinic acid <=> 5,10-Methenyltetrahydrofolate + H2O (R02300, EC 2.1.2.10). Catalysed by glycine cleavage system T protein (aminomethyltransferase): Mfla_0439.
  10-Formyltetrahydrofolate => Tetrahydrofolate. 10-Formyltetrahydrofolate + H2O <=> Formate + Tetrahydrofolate (R00944, EC 3.5.1.10). Catalysed by formyltetrahydrofolate deformylase: Mfla_2434.
  10-Formyltetrahydrofolate => Tetrahydrofolate. L-Methionyl-tRNA + 10-Formyltetrahydrofolate <=> Tetrahydrofolate + N-Formylmethionyl-tRNA (R03940, EC 2.1.2.9). Catalysed by methionyl-tRNA formyltransferase: Mfla_0186.
  10-Formyltetrahydrofolate <=> Tetrahydrofolate. 10-Formyltetrahydrofolate + 1-(5'-Phosphoribosyl)-5-amino-4-imidazolecarboxamide <=> Tetrahydrofolate + 1-(5'-Phosphoribosyl)-5-formamido-4-imidazolecarboxamide (R04560, EC 2.1.2.3). Catalysed by phosphoribosylaminoimidazolecarboxamide formyltransferase / IMP cyclohydrolase: Mfla_0349.
  Folate => Tetrahydrofolate. Tetrahydrofolate + 2 NAD+ <=> Folate + 2 NADH + 2 H+ (R00937, EC 1.5.1.3). Catalysed by dihydrofolate reductase: Mfla_0914, Mfla_1058.
  Folate => Tetrahydrofolate. Tetrahydrofolate + 2 NADP+ <=> Folate + 2 NADPH + 2 H+ (R00940, EC 1.5.1.3). Catalysed by dihydrofolate reductase: Mfla_0914, Mfla_1058.
  Folate <=> Dihydrofolate. Dihydrofolate + NAD+ <=> Folate + NADH + H+ (R02235, EC 1.5.1.3). Catalysed by dihydrofolate reductase: Mfla_0914, Mfla_1058.
  Folate <=> Dihydrofolate. Dihydrofolate + NADP+ <=> Folate + NADPH + H+ (R02236, EC 1.5.1.3). Catalysed by dihydrofolate reductase: Mfla_0914, Mfla_1058.

## Modules complete in this genome
  Tetrahydrofolate biosynthesis, GTP => THF (M00126)
  C1-unit interconversion, prokaryotes (M00140)
